Biotin biosynthesis in Aquimarina spongiae

Class: Cofactor biosynthesis. Proteins placed by automatic annotation (unreviewed entries).

Sub-pathway: 7,8-diaminononanoate from 8-amino-7-oxononanoate (SAM route)
Step 1 of 1: adenosylmethionine--8-amino-7-oxononanoate transaminase (EC 2.6.1.62). Genes: bioA (SAMN04488508_107335, A0A1M6IFX7)
  (8S)-8-amino-7-oxononanoate + S-adenosyl-L-methionine = S-adenosyl-4-methylsulfanyl-2-oxobutanoate + (7R,8S)-7,8-diammoniononanoate [RHEA:16861]

Sub-pathway: biotin from 7,8-diaminononanoate
Step 1 of 2: dethiobiotin synthase (EC 6.3.3.3). Genes: bioD (SAMN04488508_107336, A0A1M6IFZ2)
  (7R,8S)-7,8-diammoniononanoate + CO2 + ATP = (4R,5S)-dethiobiotin + ADP + phosphate + 3 H(+) [RHEA:15805]
Step 2 of 2: biotin synthase (EC 2.8.1.6). Genes: bioB (SAMN04488508_107330, A0A1M6IFQ5)
  (4R,5S)-dethiobiotin + (sulfur carrier)-SH + 2 reduced [2Fe-2S]-[ferredoxin] + 2 S-adenosyl-L-methionine = (sulfur carrier)-H + biotin + 2 5'-deoxyadenosine + 2 L-methionine + 2 oxidized [2Fe-2S]-[ferredoxin] [RHEA:22060]
